Dimethylallyl diphosphate biosynthesis in Myiagra hebetior

Class: Isoprenoid biosynthesis. Proteins placed by automatic annotation (unreviewed entries).

Sub-pathway: dimethylallyl diphosphate from isopentenyl diphosphate
Step 1 of 1: isopentenyl-diphosphate Delta-isomerase (EC 5.3.3.2). Genes: Idi1 (MYIHEB_R07187, A0A7K9IRP0)
  isopentenyl diphosphate = dimethylallyl diphosphate [RHEA:23284]
